Organism: Methanopyrus kandleri AV19. Proteins placed by automatic annotation (unreviewed entries).

Sub-pathway: chorismate from D-erythrose 4-phosphate and phosphoenolpyruvate
Step 5 of 7: shikimate kinase (EC 2.7.1.71). Genes: aroK (MK1610, Q8TUZ1)
  shikimate + ATP = 3-phosphoshikimate + ADP + H(+) [RHEA:13121]

Pathway: chorismate biosynthesis (metabolic intermediate biosynthesis) in Methanopyrus kandleri AV19.
